Kaladp0039s0249 targets (part 1 of 2)
Kalanchoe laxiflora, PlantRegMap

Method: promoter scan with the factor's binding motif, no further support

Genes with the motif in their promoter (2022):
Kaladp0095s0178, Kaladp0053s0389, Kaladp0809s0127, Kaladp0053s0319, Kaladp0039s0368, Kaladp0055s0336, Kaladp0877s0001, Kaladp0070s0054, Kaladp0081s0067, Kaladp0043s0113, Kaladp0073s0049, Kaladp0081s0141, Kaladp0058s0526, Kaladp0047s0025, Kaladp0281s0003, Kaladp1324s0023, Kaladp0028s0089, Kaladp0021s0058, Kaladp0095s0092, Kaladp0059s0083, Kaladp0011s0118, Kaladp0871s0001, Kaladp0080s0051, Kaladp0877s0005, Kaladp0095s0468,
Kaladp0039s0302, Kaladp0058s0218, Kaladp0008s0255, Kaladp0913s0001, Kaladp0045s0217, Kaladp0055s0118, Kaladp0578s0001, Kaladp0520s0003, Kaladp0058s0060, Kaladp0102s0160, Kaladp0053s0289, Kaladp0059s0150, Kaladp0266s0031, Kaladp0008s0786, Kaladp0011s0189, Kaladp0059s0098, Kaladp0039s0443, Kaladp0043s0273, Kaladp0771s0002, Kaladp0067s0035, Kaladp0076s0030, Kaladp0878s0036, Kaladp0050s0334, Kaladp0515s0079, Kaladp0098s0078,
Kaladp0001s0231, Kaladp0007s0067, Kaladp0055s0372, Kaladp0095s0392, Kaladp0069s0026, Kaladp0809s0136, Kaladp0076s0330, Kaladp0095s0511, Kaladp0029s0019, Kaladp0095s0654, Kaladp0014s0006, Kaladp0053s0121, Kaladp0048s0517, Kaladp0060s0092, Kaladp0863s0022, Kaladp0024s0730, Kaladp0053s0536, Kaladp0101s0193, Kaladp0020s0073, Kaladp0037s0124, Kaladp0067s0296, Kaladp0081s0293, Kaladp0024s0290, Kaladp1008s0001, Kaladp0092s0205,
Kaladp0101s0048, Kaladp0050s0053, Kaladp0047s0128, Kaladp0053s0211, Kaladp0030s0092, Kaladp0039s0383, Kaladp0099s0074, Kaladp0059s0307, Kaladp0046s0115, Kaladp0068s0089, Kaladp0068s0243, Kaladp0011s0066, Kaladp0041s0033, Kaladp0081s0267, Kaladp0058s0289, Kaladp0011s1361, Kaladp0048s0205, Kaladp0418s0019, Kaladp0024s0288, Kaladp0011s0798, Kaladp0095s0122, Kaladp0011s0369, Kaladp0040s0596, Kaladp0018s0191, Kaladp0073s0144,
Kaladp0045s0033, Kaladp0081s0008, Kaladp0167s0005, Kaladp0035s0044, Kaladp0040s0325, Kaladp0071s0086, Kaladp0550s0045, Kaladp0055s0292, Kaladp0002s0072, Kaladp0045s0518, Kaladp0058s0118, Kaladp0395s0027, Kaladp0084s0094, Kaladp0047s0010, Kaladp0101s0135, Kaladp0011s1199, Kaladp0016s0049, Kaladp0066s0002, Kaladp0024s0990, Kaladp1304s0003, Kaladp0930s0002, Kaladp0674s0089, Kaladp0055s0304, Kaladp0016s0197, Kaladp0039s0478,
Kaladp0008s0638, Kaladp0058s0607, Kaladp0008s0254, Kaladp0674s0144, Kaladp0005s0042, Kaladp0037s0336, Kaladp0864s0003, Kaladp0011s0126, Kaladp0033s0011, Kaladp0101s0092, Kaladp0032s0272, Kaladp0079s0161, Kaladp0016s0313, Kaladp0047s0060, Kaladp0060s0312, Kaladp0101s0284, Kaladp0024s0018, Kaladp0018s0104, Kaladp0019s0050, Kaladp0008s0379, Kaladp0048s0500, Kaladp0809s0116, Kaladp0024s0928, Kaladp0060s0409, Kaladp0024s0985,
Kaladp1205s0001, Kaladp0083s0009, Kaladp0057s0084, Kaladp0039s0666, Kaladp0048s0117, Kaladp0024s0883, Kaladp0043s0306, Kaladp0048s0703, Kaladp0029s0004, Kaladp0192s0009, Kaladp0047s0161, Kaladp0010s0180, Kaladp0067s0092, Kaladp0589s0006, Kaladp0046s0082, Kaladp0101s0134, Kaladp0045s0420, Kaladp0036s0062, Kaladp0101s0233, Kaladp0266s0019, Kaladp0011s0384, Kaladp0037s0421, Kaladp0008s0734, Kaladp0016s0190, Kaladp0081s0304,
Kaladp0010s0058, Kaladp0068s0098, Kaladp1262s0011, Kaladp0033s0157, Kaladp0040s0651, Kaladp0076s0379, Kaladp1006s0006, Kaladp0053s0426, Kaladp0037s0287, Kaladp0047s0043, Kaladp0674s0069, Kaladp0040s0246, Kaladp0375s0019, Kaladp0080s0045, Kaladp0079s0188, Kaladp0003s0014, Kaladp0442s0023, Kaladp0059s0340, Kaladp0076s0415, Kaladp0066s0088, Kaladp0042s0141, Kaladp0055s0124, Kaladp0753s0003, Kaladp0060s0391, Kaladp0325s0002,
Kaladp0016s0299, Kaladp0096s0019, Kaladp0093s0163, Kaladp0053s0203, Kaladp0011s0163, Kaladp0039s0300, Kaladp0012s0064, Kaladp0011s0772, Kaladp0040s0405, Kaladp0044s0062, Kaladp0053s0118, Kaladp0048s0544, Kaladp0007s0001, Kaladp0053s0488, Kaladp0003s0046, Kaladp0095s0470, Kaladp0022s0085, Kaladp0033s0031, Kaladp0292s0007, Kaladp0011s1126, Kaladp0055s0256, Kaladp0062s0173, Kaladp0095s0267, Kaladp0138s0001, Kaladp0011s0858,
Kaladp0096s0018, Kaladp0008s0518, Kaladp0008s0342, Kaladp0031s0114, Kaladp0102s0033, Kaladp0008s0695, Kaladp0087s0054, Kaladp0084s0099, Kaladp0337s0003, Kaladp0076s0247, Kaladp0088s0090, Kaladp0050s0099, Kaladp1309s0004, Kaladp0092s0117, Kaladp0053s0630, Kaladp0042s0180, Kaladp0053s0487, Kaladp0049s0034, Kaladp0033s0033, Kaladp0071s0115, Kaladp0008s0258, Kaladp0921s0002, Kaladp0068s0255, Kaladp0041s0021, Kaladp0048s0419,
Kaladp0262s0009, Kaladp0032s0422, Kaladp0040s0483, Kaladp0010s0187, Kaladp0802s0002, Kaladp0008s0207, Kaladp0032s0180, Kaladp0046s0142, Kaladp0081s0330, Kaladp0070s0098, Kaladp0081s0174, Kaladp0015s0026, Kaladp0024s0349, Kaladp0037s0167, Kaladp0071s0381, Kaladp0093s0060, Kaladp0059s0274, Kaladp1222s0018, Kaladp0008s0848, Kaladp0048s0704, Kaladp0039s0672, Kaladp0055s0048, Kaladp0039s0673, Kaladp0423s0005, Kaladp0515s0033,
Kaladp0008s0397, Kaladp0050s0111, Kaladp0081s0367, Kaladp0095s0325, Kaladp0674s0140, Kaladp0080s0162, Kaladp0014s0008, Kaladp0039s0189, Kaladp0067s0212, Kaladp0015s0116, Kaladp0550s0065, Kaladp0024s0695, Kaladp0607s0016, Kaladp0043s0303, Kaladp0085s0049, Kaladp0008s0587, Kaladp0058s0076, Kaladp0808s0019, Kaladp0050s0260, Kaladp0014s0005, Kaladp0036s0204, Kaladp0037s0512, Kaladp0061s0126, Kaladp0092s0220, Kaladp0060s0168,
Kaladp0068s0141, Kaladp0101s0043, Kaladp0011s1154, Kaladp0607s0003, Kaladp0045s0290, Kaladp0015s0031, Kaladp0095s0121, Kaladp0018s0247, Kaladp0442s0046, Kaladp0015s0150, Kaladp0040s0685, Kaladp0040s0238, Kaladp0515s0182, Kaladp0011s0521, Kaladp0102s0107, Kaladp0550s0015, Kaladp0008s0082, Kaladp0034s0197, Kaladp0037s0061, Kaladp0095s0177, Kaladp0071s0198, Kaladp0076s0005, Kaladp0058s0312, Kaladp0048s0793, Kaladp0094s0119,
Kaladp0021s0036, Kaladp0040s0532, Kaladp0008s0849, Kaladp0095s0214, Kaladp0010s0167, Kaladp0076s0285, Kaladp0016s0014, Kaladp0045s0107, Kaladp0048s0167, Kaladp0022s0132, Kaladp0101s0280, Kaladp0016s0136, Kaladp0043s0147, Kaladp0058s0373, Kaladp0152s0008, Kaladp0039s0745, Kaladp0053s0610, Kaladp0770s0002, Kaladp0018s0184, Kaladp0033s0187, Kaladp0057s0107, Kaladp0075s0070, Kaladp0026s0104, Kaladp0515s0237, Kaladp0016s0348,
Kaladp0044s0046, Kaladp0081s0049, Kaladp0079s0145, Kaladp0086s0047, Kaladp0515s0145, Kaladp0029s0114, Kaladp0023s0073, Kaladp0048s0214, Kaladp0001s0196, Kaladp0055s0366, Kaladp0010s0064, Kaladp1318s0001, Kaladp0095s0066, Kaladp0058s0341, Kaladp0037s0272, Kaladp0053s0425, Kaladp0011s0927, Kaladp0089s0063, Kaladp0060s0351, Kaladp0018s0170, Kaladp0032s0269, Kaladp0630s0060, Kaladp0008s0121, Kaladp0019s0086, Kaladp0040s0191,
Kaladp0010s0203, Kaladp0050s0115, Kaladp0093s0039, Kaladp0060s0063, Kaladp0042s0067, Kaladp0069s0040, Kaladp0076s0418, Kaladp0055s0411, Kaladp0035s0031, Kaladp0538s0018, Kaladp0055s0325, Kaladp0011s0529, Kaladp0091s0171, Kaladp0068s0042, Kaladp0015s0008, Kaladp0027s0058, Kaladp0061s0017, Kaladp0039s0197, Kaladp0422s0003, Kaladp0734s0003, Kaladp1144s0005, Kaladp0011s0067, Kaladp0024s0555, Kaladp0042s0228, Kaladp0674s0029,
Kaladp0060s0184, Kaladp0079s0003, Kaladp0095s0729, Kaladp0055s0491, Kaladp0033s0267, Kaladp0101s0250, Kaladp0192s0003, Kaladp0084s0063, Kaladp0011s1367, Kaladp0606s0019, Kaladp0095s0163, Kaladp0058s0167, Kaladp0048s0450, Kaladp0036s0014, Kaladp0002s0030, Kaladp0018s0133, Kaladp0073s0122, Kaladp0076s0409, Kaladp0032s0254, Kaladp0036s0237, Kaladp0058s0089, Kaladp0005s0059, Kaladp0008s0873, Kaladp0064s0054, Kaladp0080s0078,
Kaladp0019s0078, Kaladp1016s0007, Kaladp0671s0020, Kaladp0967s0008, Kaladp0048s0079, Kaladp0374s0002, Kaladp0733s0001, Kaladp0031s0045, Kaladp0067s0048, Kaladp0054s0031, Kaladp0036s0169, Kaladp0032s0268, Kaladp0037s0090, Kaladp0809s0122, Kaladp0024s0504, Kaladp0071s0400, Kaladp0003s0011, Kaladp0172s0024, Kaladp0040s0059, Kaladp0048s0669, Kaladp0004s0018, Kaladp0055s0042, Kaladp0055s0157, Kaladp0671s0012, Kaladp0101s0281,
Kaladp0011s1369, Kaladp1006s0022, Kaladp0095s0195, Kaladp0036s0056, Kaladp0053s0089, Kaladp0046s0209, Kaladp0020s0046, Kaladp0867s0038, Kaladp0048s0252, Kaladp0028s0045, Kaladp0472s0016, Kaladp0027s0044, Kaladp0008s0900, Kaladp0062s0035, Kaladp0039s0686, Kaladp0055s0418, Kaladp0001s0019, Kaladp0024s0472, Kaladp0055s0282, Kaladp0076s0236, Kaladp0030s0151, Kaladp0507s0001, Kaladp0069s0047, Kaladp0069s0103, Kaladp0098s0241,
Kaladp0016s0297, Kaladp0048s0864, Kaladp0008s0741, Kaladp0016s0225, Kaladp0046s0105, Kaladp0008s0694, Kaladp0016s0322, Kaladp0047s0024, Kaladp0010s0127, Kaladp0081s0283, Kaladp0075s0048, Kaladp0045s0016, Kaladp0674s0016, Kaladp1314s0019, Kaladp0013s0021, Kaladp0053s0265, Kaladp0060s0174, Kaladp0040s0119, Kaladp0058s0151, Kaladp0011s0797, Kaladp0014s0034, Kaladp0039s0459, Kaladp0058s0658, Kaladp1322s0001, Kaladp0095s0337,
Kaladp0048s0249, Kaladp0032s0398, Kaladp0067s0041, Kaladp0037s0057, Kaladp0012s0040, Kaladp0024s0753, Kaladp0050s0050, Kaladp0048s0538, Kaladp0039s0670, Kaladp0081s0042, Kaladp0059s0072, Kaladp0001s0021, Kaladp0040s0222, Kaladp1319s0007, Kaladp0351s0027, Kaladp0059s0133, Kaladp0048s0288, Kaladp0008s0888, Kaladp0520s0019, Kaladp0011s0170, Kaladp0042s0356, Kaladp0038s0063, Kaladp0095s0699, Kaladp0043s0189, Kaladp0001s0086,
Kaladp0674s0039, Kaladp0053s0263, Kaladp0094s0078, Kaladp0254s0010, Kaladp0018s0141, Kaladp0039s0370, Kaladp0080s0007, Kaladp0033s0066, Kaladp0018s0118, Kaladp0080s0113, Kaladp0037s0032, Kaladp0053s0166, Kaladp0062s0153, Kaladp0060s0183, Kaladp0048s0063, Kaladp0020s0184, Kaladp0024s0755, Kaladp0068s0149, Kaladp0100s0093, Kaladp0001s0174, Kaladp0022s0232, Kaladp0058s0181, Kaladp0067s0154, Kaladp0095s0604, Kaladp0375s0003,
Kaladp0091s0149, Kaladp0011s1037, Kaladp0019s0143, Kaladp0057s0017, Kaladp0102s0162, Kaladp0040s0582, Kaladp0055s0439, Kaladp0095s0811, Kaladp0095s0716, Kaladp0068s0244, Kaladp0033s0275, Kaladp0033s0282, Kaladp0055s0212, Kaladp0498s0003, Kaladp0809s0024, Kaladp0039s0468, Kaladp0674s0038, Kaladp0040s0208, Kaladp0005s0062, Kaladp0048s0080, Kaladp0048s0959, Kaladp0024s0144, Kaladp0018s0158, Kaladp0550s0032, Kaladp0008s0551,
Kaladp0096s0135, Kaladp0101s0165, Kaladp0092s0057, Kaladp0024s0021, Kaladp0003s0055, Kaladp0047s0140, Kaladp0033s0007, Kaladp0055s0080, Kaladp1182s0008, Kaladp0001s0330, Kaladp0098s0013, Kaladp0081s0413, Kaladp0060s0167, Kaladp0071s0232, Kaladp1303s0002, Kaladp0097s0002, Kaladp0026s0001, Kaladp0048s0526, Kaladp0271s0002, Kaladp0031s0072, Kaladp0809s0084, Kaladp0040s0650, Kaladp0060s0259, Kaladp0081s0358, Kaladp0081s0331,
Kaladp0087s0203, Kaladp0070s0120, Kaladp0062s0028, Kaladp0024s0914, Kaladp0058s0501, Kaladp0047s0003, Kaladp0096s0142, Kaladp0095s0231, Kaladp0018s0115, Kaladp0998s0001, Kaladp0071s0376, Kaladp0037s0504, Kaladp0094s0064, Kaladp0098s0054, Kaladp0042s0056, Kaladp0022s0230, Kaladp0674s0133, Kaladp0058s0395, Kaladp0078s0007, Kaladp0091s0119, Kaladp0047s0175, Kaladp0071s0094, Kaladp0055s0230, Kaladp0053s0181, Kaladp0059s0013,
Kaladp0100s0048, Kaladp0066s0099, Kaladp0048s0675, Kaladp0010s0121, Kaladp0040s0553, Kaladp0060s0313, Kaladp0809s0106, Kaladp0607s0046, Kaladp0747s0013, Kaladp0001s0035, Kaladp0075s0021, Kaladp0011s0349, Kaladp0101s0137, Kaladp0070s0032, Kaladp0096s0051, Kaladp0009s0043, Kaladp0674s0128, Kaladp0878s0025, Kaladp0489s0004, Kaladp0964s0022, Kaladp0011s1194, Kaladp0081s0039, Kaladp0092s0149, Kaladp0033s0106, Kaladp0972s0024,
Kaladp0050s0100, Kaladp0062s0194, Kaladp0011s1317, Kaladp1262s0002, Kaladp0098s0221, Kaladp0332s0003, Kaladp0047s0148, Kaladp0080s0009, Kaladp0010s0179, Kaladp0032s0120, Kaladp1038s0008, Kaladp0095s0296, Kaladp0020s0124, Kaladp0068s0271, Kaladp0062s0187, Kaladp0049s0059, Kaladp0060s0457, Kaladp0053s0178, Kaladp0087s0038, Kaladp0018s0319, Kaladp0024s0366, Kaladp0047s0162, Kaladp0007s0033, Kaladp0055s0001, Kaladp0058s0415,
Kaladp0028s0025, Kaladp0423s0011, Kaladp0024s0229, Kaladp0092s0211, Kaladp1182s0005, Kaladp0024s0126, Kaladp0067s0090, Kaladp0093s0049, Kaladp0058s0309, Kaladp0039s0391, Kaladp0011s0141, Kaladp0053s0248, Kaladp0003s0140, Kaladp0004s0004, Kaladp0012s0015, Kaladp0004s0015, Kaladp0058s0394, Kaladp0034s0066, Kaladp0094s0099, Kaladp0081s0259, Kaladp0080s0062, Kaladp0040s0007, Kaladp0024s0025, Kaladp0050s0285, Kaladp0074s0055,
Kaladp0095s0404, Kaladp0095s0343, Kaladp0998s0002, Kaladp0070s0110, Kaladp0012s0063, Kaladp0064s0085, Kaladp0079s0017, Kaladp0095s0527, Kaladp0006s0003, Kaladp0972s0007, Kaladp0091s0076, Kaladp0047s0020, Kaladp0085s0113, Kaladp0042s0181, Kaladp0001s0269, Kaladp0034s0075, Kaladp0010s0013, Kaladp0457s0008, Kaladp0087s0141, Kaladp0071s0122, Kaladp1222s0077, Kaladp0079s0082, Kaladp0003s0128, Kaladp0045s0092, Kaladp0010s0041,
Kaladp0048s0336, Kaladp0067s0094, Kaladp1305s0004, Kaladp1071s0004, Kaladp0048s0432, Kaladp0010s0206, Kaladp0062s0175, Kaladp0550s0066, Kaladp1244s0002, Kaladp0048s0168, Kaladp0370s0001, Kaladp0044s0026, Kaladp0058s0144, Kaladp0059s0222, Kaladp0058s0133, Kaladp0011s0276, Kaladp0053s0693, Kaladp0044s0011, Kaladp0011s0121, Kaladp0012s0081, Kaladp0061s0101, Kaladp0026s0023, Kaladp0042s0270, Kaladp0055s0556, Kaladp0059s0259,
Kaladp0060s0178, Kaladp0080s0013, Kaladp1310s0013, Kaladp0060s0445, Kaladp0809s0072, Kaladp0442s0035, Kaladp0076s0062, Kaladp0042s0096, Kaladp0015s0105, Kaladp0039s0731, Kaladp0095s0661, Kaladp0050s0349, Kaladp0043s0066, Kaladp0082s0034, Kaladp0024s0271, Kaladp0102s0161, Kaladp0262s0016, Kaladp1222s0072, Kaladp0011s0063, Kaladp0011s0873, Kaladp0095s0235, Kaladp1316s0002, Kaladp0024s0443, Kaladp0094s0082, Kaladp0037s0390,
Kaladp0197s0005, Kaladp0048s0582, Kaladp0033s0243, Kaladp0232s0002, Kaladp0060s0143, Kaladp0803s0001, Kaladp0055s0126, Kaladp0018s0153, Kaladp0028s0055, Kaladp0045s0206, Kaladp0011s0093, Kaladp0046s0291, Kaladp0055s0396, Kaladp0001s0184, Kaladp0020s0166, Kaladp0007s0048, Kaladp0083s0039, Kaladp0095s0665, Kaladp0010s0166, Kaladp0481s0006, Kaladp0028s0095, Kaladp0058s0291, Kaladp0018s0154, Kaladp1221s0007, Kaladp0089s0071,
Kaladp0050s0121, Kaladp0095s0142, Kaladp0016s0330, Kaladp0057s0150, Kaladp0095s0742, Kaladp0018s0078, Kaladp0002s0046, Kaladp0442s0028, Kaladp0053s0106, Kaladp0037s0051, Kaladp0048s0720, Kaladp0095s0724, Kaladp0008s0001, Kaladp0092s0168, Kaladp0045s0008, Kaladp0101s0295, Kaladp0442s0016, Kaladp0036s0142, Kaladp0103s0009, Kaladp0172s0032, Kaladp0082s0140, Kaladp0068s0254, Kaladp0040s0623, Kaladp0048s0099, Kaladp0040s0204,
Kaladp0019s0119, Kaladp0035s0087, Kaladp0028s0086, Kaladp0053s0558, Kaladp0011s1216, Kaladp0101s0096, Kaladp0059s0186, Kaladp0065s0020, Kaladp0091s0169, Kaladp0011s0263, Kaladp0011s0165, Kaladp0059s0190, Kaladp0011s0692, Kaladp0589s0002, Kaladp0070s0046, Kaladp0011s0253, Kaladp0093s0071, Kaladp0016s0175, Kaladp0071s0163, Kaladp0427s0002, Kaladp0011s1074, Kaladp0055s0091, Kaladp0076s0007, Kaladp0099s0005, Kaladp0055s0321,
Kaladp0087s0058, Kaladp0039s0558, Kaladp0076s0036, Kaladp0586s0005, Kaladp1262s0006, Kaladp0079s0024, Kaladp0058s0621, Kaladp0056s0038, Kaladp0010s0182, Kaladp0071s0259, Kaladp0076s0144, Kaladp0003s0045, Kaladp0083s0021, Kaladp0098s0014, Kaladp0863s0021, Kaladp0095s0757, Kaladp0047s0213, Kaladp0772s0001, Kaladp0036s0289, Kaladp0493s0006, Kaladp0101s0252, Kaladp1071s0005, Kaladp0277s0002, Kaladp1262s0010, Kaladp0069s0065,
Kaladp0515s0058, Kaladp0024s0041, Kaladp0015s0030, Kaladp0003s0065, Kaladp0076s0180, Kaladp1303s0001, Kaladp0050s0225, Kaladp0019s0073, Kaladp0098s0056, Kaladp0208s0015, Kaladp0017s0035, Kaladp0040s0261, Kaladp0042s0331, Kaladp0024s0839, Kaladp0052s0003, Kaladp0076s0229, Kaladp0048s0566, Kaladp0039s0371, Kaladp0091s0042, Kaladp0025s0022, Kaladp0023s0006, Kaladp0024s0446, Kaladp0011s0815, Kaladp0040s0008, Kaladp0016s0155,
Kaladp0082s0151, Kaladp0040s0497, Kaladp0040s0130, Kaladp0057s0142, Kaladp0809s0068, Kaladp0021s0093, Kaladp0095s0466, Kaladp0079s0066, Kaladp0053s0242, Kaladp0068s0053, Kaladp0094s0100, Kaladp0016s0191, Kaladp0102s0028, Kaladp0042s0269, Kaladp0016s0265, Kaladp0964s0019, Kaladp0053s0229, Kaladp0060s0421, Kaladp0079s0154, Kaladp0072s0018, Kaladp0087s0040, Kaladp0018s0068, Kaladp0071s0276, Kaladp0101s0234, Kaladp0056s0105,
Kaladp0095s0709, Kaladp0091s0184, Kaladp0027s0033, Kaladp0081s0102, Kaladp0057s0027, Kaladp0006s0005, Kaladp0192s0041, Kaladp0476s0012, Kaladp0080s0058, Kaladp0005s0035, Kaladp0424s0005, Kaladp0007s0066, Kaladp0053s0348, Kaladp0066s0057, Kaladp1006s0007, Kaladp0008s0835, Kaladp0079s0026, Kaladp0011s0054, Kaladp0090s0085, Kaladp0068s0262, Kaladp0084s0035, Kaladp0152s0007, Kaladp0058s0307, Kaladp0089s0010, Kaladp0840s0032,
Kaladp0023s0068, Kaladp0028s0049, Kaladp0042s0357, Kaladp0026s0040, Kaladp0058s0276, Kaladp0004s0021, Kaladp0008s0854, Kaladp0049s0072, Kaladp0095s0775, Kaladp0015s0148, Kaladp0012s0111, Kaladp0082s0182, Kaladp0032s0366, Kaladp0024s0223, Kaladp0095s0584, Kaladp0099s0004, Kaladp0515s0118, Kaladp0098s0156, Kaladp0015s0115, Kaladp0029s0147, Kaladp0066s0010, Kaladp0037s0006, Kaladp0050s0197, Kaladp0043s0145, Kaladp0008s0658,
Kaladp0043s0230, Kaladp0081s0051, Kaladp0021s0096, Kaladp0095s0614, Kaladp0010s0217, Kaladp0058s0342, Kaladp0091s0123, Kaladp0809s0128, Kaladp1222s0044, Kaladp0048s0899, Kaladp0015s0144, Kaladp0034s0055, Kaladp0030s0116, Kaladp0076s0198, Kaladp0039s0100, Kaladp0071s0053, Kaladp0255s0007, Kaladp0020s0086, Kaladp0069s0067, Kaladp0034s0112, Kaladp0037s0439, Kaladp0095s0391, Kaladp0046s0268, Kaladp0081s0329, Kaladp0047s0197,
Kaladp0014s0017, Kaladp0034s0046, Kaladp0045s0438, Kaladp0046s0090, Kaladp0060s0343, Kaladp0048s0369, Kaladp0074s0036, Kaladp0061s0127, Kaladp0102s0031, Kaladp0019s0132, Kaladp0040s0460, Kaladp0040s0404, Kaladp0040s0714, Kaladp0092s0078, Kaladp1307s0001, Kaladp0024s0944, Kaladp0095s0624, Kaladp0032s0179, Kaladp0076s0214, Kaladp0066s0019, Kaladp0043s0178, Kaladp0076s0417, Kaladp0071s0424, Kaladp0011s0642, Kaladp0039s0693
